# Phosphotransferase system (PTS) - Mycolicibacterium sediminis
KEGG pathway msei02060
Organism: Mycolicibacterium sediminis (Prokaryotes > Bacteria > Actinomycetota > Mycolicibacterium)
The steps and any description are KEGG's general ones. This genome's genes are matched to them by orthology.
Class: Environmental Information Processing > Membrane transport

[Interactions and regulation (reference wiring, genes placed by orthology)]
- ptsI activates MSEDJ_13860 [ptsH] by phosphorylation.
- MSEDJ_13860 [ptsH] activates MSEDJ_30090 [crr] and MSEDJ_30080 [nagE] by phosphorylation.
- MSEDJ_30090 [crr] is linked to D-Glucose 6-phosphate (relation type not given).
- MSEDJ_30080 [nagE] is linked to N-Acetyl-D-glucosamine 6-phosphate (relation type not given).
- MSEDJ_30090 [crr] is linked to Maltose 6'-phosphate/D-Glucose 6-phosphate (relation type not given).
- MSEDJ_30090 [crr] is linked to Arbutin 6-phosphate/Salicin 6-phosphate/6-Phospho-beta-D-glucosyl-(1,4)-D-glucose (relation type not given).
- MSEDJ_30090 [crr] is linked to N-Acetylmuramic acid 6-phosphate (relation type not given).
- MSEDJ_30090 [crr] is linked to alpha,alpha'-Trehalose 6-phosphate (relation type not given).
- MSEDJ_13860 [ptsH] activates MSEDJ_13870 [fruA] by phosphorylation.
- D-Glucose is linked to MSEDJ_30090 [crr] (relation type not given).
- fruK/MSEDJ_13880 [fruK] is linked to beta-D-Fructose 1,6-bisphosphate (relation type not given).
- N-Acetyl-D-glucosamine is linked to MSEDJ_30080 [nagE] (relation type not given).
- Maltose/D-Glucose is linked to MSEDJ_30090 [crr] (relation type not given).
- Arbutin/Salicin/Cellobiose is linked to MSEDJ_30090 [crr] (relation type not given).
- alpha,alpha-Trehalose is linked to MSEDJ_30090 [crr] (relation type not given).
- N-Acetylmuramate is linked to MSEDJ_30090 [crr] (relation type not given).

[Genes]
- fruK (MSEDJ_10440): 1-phosphofructokinase [K00882; EC 2.7.1.56]
- MSEDJ_13880: 1-phosphofructokinase [K00882; EC 2.7.1.56]
- MSEDJ_13870: PTS lactose transporter subunit IIC [K02770; EC 2.7.1.202]
- MSEDJ_30090: PTS glucose transporter subunit IIA [K02777; EC 2.7.1.-]
- MSEDJ_13860: phosphocarrier protein HPr [K02784]
- MSEDJ_30080: PTS glucose transporter subunit IIBC [K02804; EC 2.7.1.193]
- ptsI (MSEDJ_13900): phosphoenolpyruvate-protein phosphotransferase [K08483; EC 2.7.3.9]
